Organism: Micromonospora pattaloongensis. Proteins placed by automatic annotation (unreviewed entries).

Sub-pathway: pyridoxal 5'-phosphate from pyridoxine 5'-phosphate
Step 1 of 1: pyridoxal 5'-phosphate synthase (EC 1.4.3.5). Genes: pdxH (SAMN05444365_11261, A0A1H3SMY0)
  pyridoxine 5'-phosphate + O2 = pyridoxal 5'-phosphate + H2O2 [RHEA:15149]
  pyridoxamine 5'-phosphate + O2 + H2O = pyridoxal 5'-phosphate + H2O2 + NH4(+) [RHEA:15817]

Pathway: pyridoxal 5'-phosphate salvage (cofactor metabolism) in Micromonospora pattaloongensis.
